Dimethylallyl diphosphate biosynthesis in Caballeronia sordidicola

Class: Isoprenoid biosynthesis. Proteins placed by automatic annotation (unreviewed entries).

Sub-pathway: dimethylallyl diphosphate from (2E)-4-hydroxy-3-methylbutenyl diphosphate
Step 1 of 1: 4-hydroxy-3-methylbut-2-enyl diphosphate reductase (EC 1.17.7.4). Genes: ispH (AWB64_01434, A0A158FL07), ispH (PAMC26510_11240, A0A242N083)
  isopentenyl diphosphate + 2 oxidized [2Fe-2S]-[ferredoxin] + H2O = (2E)-4-hydroxy-3-methylbut-2-enyl diphosphate + 2 reduced [2Fe-2S]-[ferredoxin] + 2 H(+) [RHEA:24488]
  dimethylallyl diphosphate + 2 oxidized [2Fe-2S]-[ferredoxin] + H2O = (2E)-4-hydroxy-3-methylbut-2-enyl diphosphate + 2 reduced [2Fe-2S]-[ferredoxin] + 2 H(+) [RHEA:24825]
Step 1 of 1: 4-hydroxy-3-methylbut-2-enyl diphosphate reductase (EC 1.17.7.4). Genes: ispH (AWB64_03687, A0A158GX60), ispH (BSU04_28570, A0A226WV85), ispH (BSU04_24510, A0A226WXF9), ispH (PAMC26510_23665, A0A242MFV8)
  dimethylallyl diphosphate + 2 oxidized [2Fe-2S]-[ferredoxin] + H2O = (2E)-4-hydroxy-3-methylbut-2-enyl diphosphate + 2 reduced [2Fe-2S]-[ferredoxin] + 2 H(+) [RHEA:24825]
  isopentenyl diphosphate + 2 oxidized [2Fe-2S]-[ferredoxin] + H2O = (2E)-4-hydroxy-3-methylbut-2-enyl diphosphate + 2 reduced [2Fe-2S]-[ferredoxin] + 2 H(+) [RHEA:24488]
